A KEGG organism pathway
Organism: Miniopterus natalensis (Natal long-fingered bat) (Eukaryotes > Animals > Mammals > Chiroptera)
Genes are placed on KEGG's reference pathway by orthology. The organism may not use every step.

Interactions and regulation (reference wiring, genes placed by orthology)
VAMP2 binds STX4.
AVP activates AVPR2.
AVPR2 activates GNAS/107529353 [GNAS].
GNAS/107529353 [GNAS] activates ADCY6/ADCY3/ADCY9.
ADCY6/ADCY3/ADCY9 activates 3',5'-Cyclic AMP.
3',5'-Cyclic AMP activates PRKACB/PRKACA.
PRKACB/PRKACA activates ARHGDIB/ARHGDIA/ARHGDIG and CREB1 group (CREB1, CREB3L3, CREB3L1, CREB3L4, CREB3L2, CREB3, CREB5).
PRKACB/PRKACA activates AQP2 by phosphorylation.
CREB1 group induces expression of AQP2.

Genes
AQP4 (107524200): aquaporin-4 [K09866]
CREB1 (107524712): cyclic AMP-responsive element-binding protein 1 isoform X1 [K05870]
ARHGDIB (107525352): rho GDP-dissociation inhibitor 2 [K12462]
CREB3L3 (107525737): cyclic AMP-responsive element-binding protein 3-like protein 3 isoform X1 [K09048]
RAB5A (107526355): ras-related protein Rab-5A [K07887]
DYNC1LI1 (107526387): cytoplasmic dynein 1 light intermediate chain 1 [K10416]
107526847: dynein light chain 1, cytoplasmic-like [K10418]
AQP2 (107528114): aquaporin-2-like [K09865]
ADCY6 (107528232): adenylate cyclase type 6 isoform X1 [K08046; EC 4.6.1.1]
107528465: dynein light chain 1, cytoplasmic-like [K10418]
DYNLL1 (107528499): dynein light chain 1, cytoplasmic [K10418]
DCTN1 (107529260): dynactin subunit 1 isoform X1 [K04648]
GNAS (107529329): guanine nucleotide-binding protein G(s) subunit alpha isoforms short isoform X1 [K04632]
107529353: neuroendocrine secretory protein 55-like [K04632]
RAB11B (107529897): ras-related protein Rab-11B [K07905]
NSF (107530228): vesicle-fusing ATPase isoform X1 [K06027; EC 3.6.4.6]
DYNC1I2 (107530249): cytoplasmic dynein 1 intermediate chain 2 isoform X1 [K10415]
CREB3L1 (107530327): cyclic AMP-responsive element-binding protein 3-like protein 1 [K09048]
DYNC2LI1 (107530351): cytoplasmic dynein 2 light intermediate chain 1 isoform X1 [K10417]
DYNC2H1 (107532412): cytoplasmic dynein 2 heavy chain 1 isoform X1 [K10414]
RAB11A (107533797): ras-related protein Rab-11A [K07904]
ADCY3 (107534062): adenylate cyclase type 3 [K08043; EC 4.6.1.1]
DCTN6 (107534096): dynactin subunit 6 [K10428]
DYNLL2 (107535267): dynein light chain 2, cytoplasmic [K10418]
ADCY9 (107535777): adenylate cyclase type 9 isoform X1 [K08049; EC 4.6.1.1]
AVP (107536288): vasopressin-neurophysin 2-copeptin [K05242]
DYNC1H1 (107536492): cytoplasmic dynein 1 heavy chain 1 isoform X1 [K10413]
DYNC1LI2 (107537214): cytoplasmic dynein 1 light intermediate chain 2 isoform X1 [K10416]
DCTN4 (107537867): dynactin subunit 4 isoform X1 [K10426]
RAB5B (107538222): ras-related protein Rab-5B [K07888]
AVPR2 (107538807): vasopressin V2 receptor [K04228]
ARHGDIA (107539056): rho GDP-dissociation inhibitor 1 [K12462]
ARHGDIG (107539648): rho GDP-dissociation inhibitor 3 [K12462]
STX4 (107540811): syntaxin-4 [K13502]
DYNC1I1 (107541728): cytoplasmic dynein 1 intermediate chain 1 isoform X1 [K10415]
PRKACB (107543188): cAMP-dependent protein kinase catalytic subunit beta isoform X1 [K04345; EC 2.7.11.11]
CREB3L4 (107543873): cyclic AMP-responsive element-binding protein 3-like protein 4 [K09048]
CREB3L2 (107544136): cyclic AMP-responsive element-binding protein 3-like protein 2 isoform X1 [K09048]
RAB5C (107544208): ras-related protein Rab-5C [K07889]
PRKACA (107544336): cAMP-dependent protein kinase catalytic subunit alpha [K04345; EC 2.7.11.11]
CREB5 (107544390): cyclic AMP-responsive element-binding protein 5 isoform X1 [K09047]
VAMP2 (107544497): vesicle-associated membrane protein 2 [K13504]
DCTN5 (107544742): dynactin subunit 5 [K10427]
AQP3 (107544891): aquaporin-3 [K09876]
CREB3 (107544933): cyclic AMP-responsive element-binding protein 3 [K09048]
DCTN2 (107546191): dynactin subunit 2 isoform X1 [K10424]

Compounds on the reference map, across all species
H2O; 3',5'-Cyclic AMP

This pathway is Vasopressin-regulated water reabsorption - Miniopterus natalensis (Natal long-fingered bat).
KEGG pathway mna04962
Class: Organismal Systems > Excretory system

In the kidney, the antidiuretic hormone vasopressin (AVP) is a critical regulator of water homeostasis by controlling the water movement from lumen to the interstitium for water reabsorption and adjusting the urinary water excretion. In normal physiology, AVP is secreted into the circulation by the posterior pituitary gland, in response to an increase in serum osmolality or a decrease in effective circulating volume. When reaching the kidney, AVP binds to V2 receptors on the basolateral surface of the collecting duct epithelium, triggering a G-protein-linked signaling cascade, which leads to water channel aquaporin-2 (AQP2) vesicle insertion into the apical plasma membrane. This results in higher water permeability in the collecting duct and, driven by an osmotic gradient, pro-urinary water then passes the membrane through AQP2 and leaves the cell on the basolateral side via AQP3 and AQP4 water channels, which are constitutively expressed on the basolateral side of these cells. When isotonicity is restored, reduced blood AVP levels results in AQP2 internalization, leaving the apical membrane watertight again.

Related pathways
Endocytosis; Tight junction
